Glycine, serine and threonine metabolism - Rickettsia bellii RML369-C
KEGG pathway rbe00260
Organism: Rickettsia bellii RML369-C (Prokaryotes > Bacteria > Alphaproteobacteria > Rickettsia)
Derived from the reference map by orthology, which does not show that the pathway is active here.
Class: Metabolism > Amino acid metabolism

Reactions
L-Aspartate => 4-Phospho-L-aspartate. ATP + L-Aspartate <=> ADP + 4-Phospho-L-aspartate (R00480, EC 2.7.2.4). Catalysed by aspartate kinase: lysC (RBE_1404).
4-Phospho-L-aspartate => L-Aspartate 4-semialdehyde. L-Aspartate 4-semialdehyde + Orthophosphate + NADP+ <=> 4-Phospho-L-aspartate + NADPH + H+ (R02291, EC 1.2.1.11). Catalysed by aspartate-semialdehyde dehydrogenase: asd (RBE_0820).
Glycine <=> L-Serine. 5,10-Methylenetetrahydrofolate + Glycine + H2O <=> Tetrahydrofolate + L-Serine (R00945, EC 2.1.2.1). Catalysed by glycine hydroxymethyltransferase: glyA (RBE_1308).
Dihydrolipoylprotein => Lipoylprotein. Dihydrolipoylprotein + NAD+ <=> Lipoylprotein + NADH + H+ (R03815, EC 1.8.1.4). Catalysed by dihydrolipoyl dehydrogenase: lpdA1 (RBE_0091), lpdA2 (RBE_0578).
Glycine => 5-Aminolevulinate. Succinyl-CoA + Glycine <=> 5-Aminolevulinate + CoA + CO2 (R00830, EC 2.3.1.37). Catalysed by 5-aminolevulinate synthase: hemA (RBE_0631).
L-Serine => Phosphatidylserine. CDP-diacylglycerol + L-Serine <=> CMP + Phosphatidylserine (R01800, EC 2.7.8.8). Catalysed by CDP-diacylglycerol---serine O-phosphatidyltransferase: pssA (RBE_0968).
